Prevotella sp. GTC17254
=======================

Carbohydrate-active enzymes of this genome, by CAZy family (locus or protein name [GenBank protein]).
Taxonomy ID: 3236794
Lineage: cellular organisms; Bacteria; Pseudomonadati; FCB group; Bacteroidota/Chlorobiota group; Bacteroidota; Bacteroidia; Bacteroidales; Prevotellaceae; Prevotella; unclassified Prevotella
Glycoside Hydrolases (GH) in 91 proteins; GlycosylTransferases (GT) in 39 proteins; Polysaccharide Lyases (PL) in 6 proteins; Carbohydrate Esterases (CE) in 4 proteins; Carbohydrate-Binding Modules (CBM) in 11 proteins

GH2 (6): GTC17254_22800 [BFO74683.1]; GTC17254_17020 [BFO74105.1]; GTC17254_18460 [BFO74249.1]; GTC17254_08620 (GalB) [BFO73265.1]; GTC17254_11050 [BFO73508.1]; GTC17254_14920 (UidA) [BFO73895.1]
GH3 (8): GTC17254_22470 [BFO74650.1]; GTC17254_22570 (fragment) [BFO74660.1]; GTC17254_21180 [BFO74521.1]; GTC17254_14530 (BglX) [BFO73856.1]; GTC17254_24130 [BFO74816.1]; GTC17254_15670 [BFO73970.1]; GTC17254_16220 [BFO74025.1]; GTC17254_15570 [BFO73960.1]
GH5 (2): GTC17254_02600 [BFO72663.1]; GTC17254_23760 [BFO74779.1]
GH9 (1): GTC17254_24520 [BFO74855.1]
GH10 (1): GTC17254_00090 [BFO72412.1]
GH13 (1): GTC17254_05490 [BFO72952.1]
GH16 (1): GTC17254_23840 [BFO74787.1]
GH18 (3): GTC17254_12920 [BFO73695.1]; GTC17254_13290 [BFO73732.1]; GTC17254_17560 [BFO74159.1]
GH20 (6): GTC17254_24980 [BFO74901.1]; GTC17254_14280 [BFO73831.1]; GTC17254_23940 [BFO74797.1]; GTC17254_13010 [BFO73704.1]; GTC17254_18180 [BFO74221.1]; GTC17254_14130 [BFO73816.1]
GH23 (1): GTC17254_09940 [BFO73397.1]
GH23+CBM50 (1): GTC17254_02530 [BFO72656.1]
GH24 (2): GTC17254_21800 [BFO74583.1]; GTC17254_19230 [BFO74326.1]
GH25 (4): GTC17254_06230 [BFO73026.1]; GTC17254_08310 [BFO73234.1]; GTC17254_05930 [BFO72996.1]; GTC17254_03700 [BFO72773.1]
GH26 (2): GTC17254_03650 [BFO72768.1]; GTC17254_04310 [BFO72834.1]
GH27 (1): GTC17254_03630 [BFO72766.1]
GH29 (3): GTC17254_12740 [BFO73677.1]; GTC17254_14310 [BFO73834.1]; GTC17254_11980 [BFO73601.1]
GH31 (3): GTC17254_10610 [BFO73464.1]; GTC17254_14900 [BFO73893.1]; GTC17254_08630 [BFO73266.1]
GH33 (2): GTC17254_17280 [BFO74131.1]; GTC17254_24490 (fragment) [BFO74852.1]
GH35 (1): GTC17254_20590 [BFO74462.1]
GH36 (1): GTC17254_15520 [BFO73955.1]
GH37 (1): GTC17254_14850 (TreF) [BFO73888.1]
GH43+CBM6 (1): GTC17254_17030 (XynD) [BFO74106.1]
GH51 (1): GTC17254_04530 [BFO72856.1]
GH57 (1): GTC17254_04200 [BFO72823.1]
GH63 (1): GTC17254_18750 [BFO74278.1]
GH73 (2): GTC17254_16510 [BFO74054.1]; GTC17254_16560 [BFO74059.1]
GH73+CBM50 (1): GTC17254_04750 [BFO72878.1]
GH84 (1): GTC17254_17880 [BFO74191.1]
GH88 (2): GTC17254_10960 [BFO73499.1]; GTC17254_24600 [BFO74863.1]
GH89 (3): GTC17254_00100 [BFO72413.1]; GTC17254_17330 [BFO74136.1]; GTC17254_15130 [BFO73916.1]
GH92 (5): GTC17254_18690 [BFO74272.1]; GTC17254_18220 [BFO74225.1]; GTC17254_23010 [BFO74704.1]; GTC17254_15580 [BFO73961.1]; GTC17254_18230 [BFO74226.1]
GH94 (1): GTC17254_00390 [BFO72442.1]
GH95 (4): GTC17254_11780 [BFO73581.1]; GTC17254_16070 (fragment) [BFO74010.1]; GTC17254_18030 [BFO74206.1]; GTC17254_16060 (fragment) [BFO74009.1]
GH97 (1): GTC17254_14460 [BFO73849.1]
GH109 (2): GTC17254_09340 [BFO73337.1]; GTC17254_09220 [BFO73325.1]
GH110 (2): GTC17254_19050 (GlaB) (fragment) [BFO74308.1]; GTC17254_02510 (fragment) [BFO72654.1]
GH123 (1): GTC17254_12820 [BFO73685.1]
GH125 (1): GTC17254_18210 [BFO74224.1]
GH130 (2): GTC17254_03660 [BFO72769.1]; GTC17254_18190 [BFO74222.1]
GH133 (1): GTC17254_04180 [BFO72821.1]
GH143 (1): GTC17254_14300 [BFO73833.1]
GH165 (1): GTC17254_23680 [BFO74771.1]
GH171 (1): GTC17254_03890 [BFO72792.1]
GT2 (15): GTC17254_23130 [BFO74716.1]; GTC17254_04470 [BFO72850.1]; GTC17254_14730 [BFO73876.1]; GTC17254_07350 [BFO73138.1]; GTC17254_07190 [BFO73122.1]; GTC17254_22550 [BFO74658.1]; GTC17254_03370 [BFO72740.1]; GTC17254_24260 [BFO74829.1]; GTC17254_20660 [BFO74469.1]; GTC17254_15420 [BFO73945.1]; GTC17254_08410 [BFO73244.1]; GTC17254_01560 [BFO72559.1]; GTC17254_01790 [BFO72582.1]; GTC17254_01830 [BFO72586.1]; GTC17254_03870 [BFO72790.1]
GT3 (1): GTC17254_05730 [BFO72976.1]
GT4 (7): GTC17254_24310 (fragment) [BFO74834.1]; GTC17254_14740 [BFO73877.1]; GTC17254_04190 [BFO72822.1]; GTC17254_03350 [BFO72738.1]; GTC17254_03410 [BFO72744.1]; GTC17254_03420 [BFO72745.1]; GTC17254_01800 [BFO72583.1]
GT5 (1): GTC17254_10030 (fragment) [BFO73406.1]
GT19 (1): GTC17254_02580 (LpxB) [BFO72661.1]
GT26 (1): GTC17254_24320 [BFO74835.1]
GT28 (1): GTC17254_15870 (MurG) [BFO73990.1]
GT30 (1): GTC17254_13020 [BFO73705.1]
GT35 (1): GTC17254_05740 [BFO72977.1]
GT51 (4): GTC17254_04600 [BFO72863.1]; GTC17254_22080 [BFO74611.1]; GTC17254_05800 (MtgA) [BFO72983.1]; GTC17254_06290 [BFO73032.1]
GT101 (1): GTC17254_03330 [BFO72736.1]
GT113 (1): GTC17254_23140 [BFO74717.1]
GT119 (2): GTC17254_15860 [BFO73989.1]; GTC17254_13830 (RodA) [BFO73786.1]
GTnc (2): GTC17254_19030 [BFO74306.1]; GTC17254_22560 [BFO74659.1]
PL8 (1): GTC17254_10950 [BFO73498.1]
PL12 (2): GTC17254_24640 [BFO74867.1]; GTC17254_24610 [BFO74864.1]
PL15 (1): GTC17254_24630 [BFO74866.1]
PL29 (1): GTC17254_10970 [BFO73500.1]
PL33 (1): GTC17254_10980 [BFO73501.1]
CE2 (1): GTC17254_25340 [BFO74937.1]
CE11 (1): GTC17254_04630 [BFO72866.1]
CE20 (2): GTC17254_01580 [BFO72561.1]; GTC17254_18520 [BFO74255.1]
CBM32+GH2 (2): GTC17254_14940 [BFO73897.1]; GTC17254_19670 [BFO74370.1]
CBM48+GH13 (1): GTC17254_07940 [BFO73197.1]
CBM50 (2): GTC17254_04240 [BFO72827.1]; GTC17254_14710 [BFO73874.1]
CBMnc+CBM112 (1): GTC17254_18450 [BFO74248.1]
CBMnc+GH77 (1): GTC17254_14470 [BFO73850.1]